Pyruvate metabolism - Streptomyces aurantiacus
KEGG pathway sgm00620
Organism: Streptomyces aurantiacus (Prokaryotes > Bacteria > Actinomycetota > Streptomyces)
Derived from the reference map by orthology, which does not show that the pathway is active here.
Class: Metabolism > Carbohydrate metabolism

Pyruvate oxidation, pyruvate => acetyl-CoA (module M00307, complete in this genome)
1. Pyruvate + Thiamin diphosphate => 2-(alpha-Hydroxyethyl)thiamine diphosphate. Pyruvate + Thiamin diphosphate <=> 2-(alpha-Hydroxyethyl)thiamine diphosphate + CO2 (R00014, EC 1.2.4.1). Catalysed by pyruvate dehydrogenase E1 component: GCM10017557_57710, GCM10017557_60190.
2. 2-(alpha-Hydroxyethyl)thiamine diphosphate + Enzyme N6-(lipoyl)lysine <=> [Dihydrolipoyllysine-residue acetyltransferase] S-acetyldihydrolipoyllysine + Thiamin diphosphate (R03270, EC 1.2.4.1). Catalysed by pyruvate dehydrogenase E1 component: GCM10017557_57710, GCM10017557_60190.
3. [Dihydrolipoyllysine-residue acetyltransferase] S-acetyldihydrolipoyllysine <=> Acetyl-CoA + Enzyme N6-(dihydrolipoyl)lysine. Acetyl-CoA + Enzyme N6-(dihydrolipoyl)lysine <=> CoA + [Dihydrolipoyllysine-residue acetyltransferase] S-acetyldihydrolipoyllysine (R02569, EC 2.3.1.12). Catalysed by pyruvate dehydrogenase E2 component (dihydrolipoyllysine-residue acetyltransferase): GCM10017557_60210.
- Alternative to steps 1-3: Pyruvate => Acetyl-CoA. Pyruvate + CoA + NAD+ <=> Acetyl-CoA + CO2 + NADH + H+ (R00209, EC 1.2.1.104). Catalysed by pyruvate dehydrogenase E1 component: GCM10017557_57710, GCM10017557_60190; dihydrolipoyl dehydrogenase: GCM10017557_60220; pyruvate dehydrogenase E2 component (dihydrolipoyllysine-residue acetyltransferase): GCM10017557_60210. Alternatively: 2 Reduced ferredoxin + Acetyl-CoA + CO2 + 2 H+ <=> 2 Oxidized ferredoxin + Pyruvate + CoA (R01196, EC 1.2.7.11). Catalysed by 2-oxoglutarate/2-oxoacid ferredoxin oxidoreductase subunit alpha: GCM10017557_48700; 2-oxoglutarate/2-oxoacid ferredoxin oxidoreductase subunit beta: GCM10017557_48690.
4. Enzyme N6-(dihydrolipoyl)lysine <=> Enzyme N6-(lipoyl)lysine. Enzyme N6-(dihydrolipoyl)lysine + NAD+ <=> Enzyme N6-(lipoyl)lysine + NADH + H+ (R07618, EC 1.8.1.4). Catalysed by dihydrolipoyl dehydrogenase: GCM10017557_60220.

Phosphate acetyltransferase-acetate kinase pathway, acetyl-CoA => acetate (module M00579, complete in this genome)
1. Acetyl-CoA <=> Acetyl phosphate. Acetyl-CoA + Orthophosphate <=> CoA + Acetyl phosphate (R00230, EC 2.3.1.8). Catalysed by phosphate acetyltransferase: pta (GCM10017557_24900).
2. Acetyl phosphate <=> Acetate. ATP + Acetate <=> ADP + Acetyl phosphate (R00315, EC 2.7.2.1). Catalysed by acetate kinase: ackA (GCM10017557_24910), ackA (GCM10017557_28260).

CAM (Crassulacean acid metabolism), dark (module M00168, complete in this genome)
1. Phosphoenolpyruvate + CO2 => Oxaloacetate. Orthophosphate + Oxaloacetate <=> H2O + Phosphoenolpyruvate + CO2 (R00345, EC 4.1.1.31). Catalysed by phosphoenolpyruvate carboxylase: ppc (GCM10017557_32500).
2. Oxaloacetate <=> (S)-Malate. (S)-Malate + NAD+ <=> Oxaloacetate + NADH + H+ (R00342, EC 1.1.1.37). Catalysed by malate dehydrogenase: mdh (GCM10017557_30840).

Further reactions
- Pyruvate <=> Phosphoenolpyruvate. ATP + Pyruvate + Orthophosphate <=> AMP + Phosphoenolpyruvate + Diphosphate (R00206, EC 2.7.9.1). Catalysed by pyruvate, orthophosphate dikinase: GCM10017557_56500.
- Phosphoenolpyruvate => Pyruvate. ATP + Pyruvate <=> ADP + Phosphoenolpyruvate (R00200, EC 2.7.1.40). Catalysed by pyruvate kinase: GCM10017557_24920, GCM10017557_62080.
- Acetyl phosphate => Acetate. Acetyl phosphate + H2O <=> Acetate + Orthophosphate (R00317, EC 3.6.1.7). Catalysed by acylphosphatase: acyP (GCM10017557_22840).
- Acetate <=> Acetyl-CoA. ATP + Acetate + CoA <=> ADP + Acetyl-CoA + Orthophosphate (R00229, EC 6.2.1.13). Catalysed by acetate---CoA ligase (ADP-forming): GCM10017557_36270.
- Acetate <=> Acetyl adenylate. ATP + Acetate <=> Diphosphate + Acetyl adenylate (R00316, EC 6.2.1.1). Catalysed by acetyl-CoA synthetase: GCM10017557_15740, acsA (GCM10017557_45490).
- Acetyl adenylate <=> Acetyl-CoA. Acetyl adenylate + CoA <=> AMP + Acetyl-CoA (R00236, EC 6.2.1.1). Catalysed by acetyl-CoA synthetase: GCM10017557_15740, acsA.
- Acetyl-CoA => Acetoacetyl-CoA. 2 Acetyl-CoA <=> CoA + Acetoacetyl-CoA (R00238, EC 2.3.1.9). Catalysed by acetyl-CoA C-acetyltransferase: GCM10017557_11770, GCM10017557_25210, GCM10017557_32010, atoB (GCM10017557_76150).
- Acetyl-CoA => (S)-Malate. (S)-Malate + CoA <=> Acetyl-CoA + H2O + Glyoxylate (R00472, EC 2.3.3.9). Catalysed by malate synthase: aceB (GCM10017557_14950).
- (S)-Malate <=> Pyruvate. (S)-Malate + NAD+ <=> Pyruvate + CO2 + NADH + H+ (R00214, EC 1.1.1.38). Catalysed by malate dehydrogenase (oxaloacetate-decarboxylating): GCM10017557_26270, GCM10017557_51260.
- Pyruvate => Acetate. Pyruvate + Ubiquinone + H2O <=> Acetate + Ubiquinol + CO2 (R03145, EC 1.2.5.1). Catalysed by pyruvate dehydrogenase (quinone): poxB (GCM10017557_10170), GCM10017557_16260.
- Acetyl-CoA => Malonyl-CoA. ATP + Acetyl-CoA + HCO3- <=> ADP + Orthophosphate + Malonyl-CoA (R00742, EC 6.4.1.2). Catalysed by acetyl-CoA carboxylase, biotin carboxylase subunit: GCM10017557_73800; acetyl-CoA carboxylase biotin carboxyl carrier protein: GCM10017557_73790; acetyl-CoA/propionyl-CoA/long-chain acyl-CoA carboxylase, biotin carboxylase, biotin carboxyl carrier protein: GCM10017557_29670.
- Acetyl-CoA => alpha-Isopropylmalate. alpha-Isopropylmalate + CoA <=> Acetyl-CoA + 3-Methyl-2-oxobutanoic acid + H2O (R01213, EC 2.3.3.13). Catalysed by 2-isopropylmalate synthase: GCM10017557_04210, cimA (GCM10017557_23470), leuA (GCM10017557_46020), leuA (GCM10017557_56100).
- Phosphoenolpyruvate => Pyruvate. Nucleoside triphosphate + Pyruvate <=> NDP + Phosphoenolpyruvate (R02320, EC 2.7.1.40). Catalysed by pyruvate kinase: GCM10017557_24920, GCM10017557_62080.
- Oxaloacetate <=> Phosphoenolpyruvate. GTP + Oxaloacetate <=> GDP + Phosphoenolpyruvate + CO2 (R00431, EC 4.1.1.32). Catalysed by phosphoenolpyruvate carboxykinase (GTP): pckG (GCM10017557_29080).
- Oxaloacetate <=> Phosphoenolpyruvate. ITP + Oxaloacetate <=> IDP + Phosphoenolpyruvate + CO2 (R00726, EC 4.1.1.32). Catalysed by phosphoenolpyruvate carboxykinase (GTP): pckG.
- (S)-Malate <=> Fumarate. (S)-Malate <=> Fumarate + H2O (R01082, EC 4.2.1.2). Catalysed by fumarate hydratase, class I: GCM10017557_28530; fumarate hydratase, class II: fumC (GCM10017557_28540).
- (S)-Lactate => Acetate. (S)-Lactate + Oxygen <=> Acetate + CO2 + H2O (R00319, EC 1.13.12.4). Catalysed by lactate 2-monooxygenase: GCM10017557_07720.
- Ethanol <=> Acetaldehyde. Ethanol + NADP+ <=> Acetaldehyde + NADPH + H+ (R00746, EC 1.1.1.2). Catalysed by alcohol dehydrogenase (NADP+): GCM10017557_29350.
- Acetaldehyde <=> Acetyl-CoA. Acetaldehyde + CoA + NAD+ <=> Acetyl-CoA + NADH + H+ (R00228, EC 1.2.1.10). Catalysed by acetaldehyde dehydrogenase: GCM10017557_18240.
- Acetaldehyde <=> Acetate. Acetaldehyde + NAD+ + H2O <=> Acetate + NADH + H+ (R00710, EC 1.2.1.3). Catalysed by aldehyde dehydrogenase (NAD+): GCM10017557_00500, GCM10017557_29770, GCM10017557_46320, GCM10017557_58430, GCM10017557_65640.
- Acetaldehyde <=> Acetate. Acetaldehyde + NADP+ + H2O <=> Acetate + NADPH + H+ (R00711, EC 1.2.1.-). Catalysed by aldehyde dehydrogenase: GCM10017557_72770.
- Ethanol <=> Acetaldehyde. Ethanol + NAD+ <=> Acetaldehyde + NADH + H+ (R00754, EC 1.1.1.1). Catalysed by S-(hydroxymethyl)glutathione dehydrogenase / alcohol dehydrogenase: GCM10017557_04050, GCM10017557_58620, GCM10017557_65650; alcohol dehydrogenase, propanol-preferring: GCM10017557_53780.
- (R)-S-Lactoylglutathione => (R)-Lactate. (R)-S-Lactoylglutathione + H2O <=> Glutathione + (R)-Lactate (R01736, EC 3.1.2.6). Catalysed by hydroxyacylglutathione hydrolase: GCM10017557_68160.
- Ethanol <=> Acetaldehyde. Ethanol + 2 Ferricytochrome c <=> 2 Ferrocytochrome c + Acetaldehyde + 2 H+ (R05198, EC 1.1.2.8). Catalysed by alcohol dehydrogenase (cytochrome c): GCM10017557_13060.

Compounds on the reference map, across all species
Pyruvate; Acetyl-CoA; Acetate; Oxaloacetate; Succinate; Formate; Thiamin diphosphate; Phosphoenolpyruvate; Malonyl-CoA; Acetaldehyde; Fumarate; (S)-Malate; (S)-Lactate; Acetyl phosphate; (R)-Lactate; Acetoacetyl-CoA; (S)-Lactaldehyde; Ethanol; Methylglyoxal; (R)-Lactaldehyde; (R)-2-Hydroxybutane-1,2,4-tricarboxylate; (R)-2-Ethylmalate; alpha-Isopropylmalate; Acetylenedicarboxylate; (R)-S-Lactoylglutathione; 2-Hydroxyethylenedicarboxylate; 2-(alpha-Hydroxyethyl)thiamine diphosphate; Acetyl adenylate; 2-Propylmalate; Enzyme N6-(lipoyl)lysine; Enzyme N6-(dihydrolipoyl)lysine; [Dihydrolipoyllysine-residue acetyltransferase] S-acetyldihydrolipoyllysine

Modules complete in this genome
- Phosphate acetyltransferase-acetate kinase pathway, acetyl-CoA => acetate (M00579)
- CAM (Crassulacean acid metabolism), dark (M00168)
- Pyruvate oxidation, pyruvate => acetyl-CoA (M00307)

Related pathways
- Glycolysis / Gluconeogenesis; Citrate cycle (TCA cycle); Fatty acid biosynthesis; Alanine, aspartate and glutamate metabolism; Glycine, serine and threonine metabolism; Valine, leucine and isoleucine biosynthesis; Lysine biosynthesis; Glyoxylate and dicarboxylate metabolism; Propanoate metabolism; Butanoate metabolism; Nicotinate and nicotinamide metabolism; Biosynthesis of type II polyketide backbone; Biosynthesis of enediyne antibiotics
